Lipid metabolism > glycerolipid biosynthesis > phosphatidylethanolamine > CDP-ethanolamine pathway > CTP:phosphorylethanolamine cytidylyltransferase
Aquilegia oxysepala, MapMan bin assignment (PLAZA 5.0)

Identifier: 5.2.4.1.3
Parent bin: Lipid metabolism > glycerolipid biosynthesis > phosphatidylethanolamine > CDP-ethanolamine pathway

Genes assigned to this bin (3):
- Aqoxy4G03321
- Aqoxy6G03066
- Aqoxy7G02680
